Glutathione metabolism - Lactobacillus ultunensis
KEGG pathway luu00480
Organism: Lactobacillus ultunensis (Prokaryotes > Bacteria > Bacilli > Lactobacillus)
Projected from a reference pathway through KEGG orthologs, so not all of it need apply to this organism.
Class: Metabolism > Metabolism of other amino acids

## Reactions
NADPH + Glutathione disulfide => NADP+ + Glutathione. 2 Glutathione + NADP+ <=> Glutathione disulfide + NADPH + H+ (R00115, EC 1.8.1.7). Catalysed by glutathione reductase (NADPH): H4B44_06000.
Cys-Gly => Glycine + L-Cysteine. Cys-Gly + H2O <=> L-Cysteine + Glycine (R00899, EC 3.4.11.2). Catalysed by aminopeptidase N: H4B44_10085.
R-S-Cysteinylglycine => S-Substituted L-cysteine + Glycine. R-S-Cysteinylglycine + H2O <=> S-Substituted L-cysteine + Glycine (R04951, EC 3.4.11.2). Catalysed by aminopeptidase N: H4B44_10085.
NADP+ => NADPH. 6-Phospho-D-gluconate + NADP+ <=> D-Ribulose 5-phosphate + CO2 + NADPH + H+ (R01528, EC 1.1.1.44). Catalysed by 6-phosphogluconate dehydrogenase: gndA (H4B44_10705).
NADP+ => NADPH. beta-D-Glucose 6-phosphate + NADP+ <=> D-Glucono-1,5-lactone 6-phosphate + NADPH + H+ (R02736, EC 1.1.1.363, 1.1.1.49). Catalysed by glucose-6-phosphate 1-dehydrogenase: H4B44_02525.
L-Ornithine => Putrescine. L-Ornithine <=> Putrescine + CO2 (R00670, EC 4.1.1.17). Catalysed by ornithine decarboxylase: H4B44_06195.
